Fatty acid elongation in Aneurinibacillus sp. XH2
Subsystem of KBase model GCF_001439585.2, a genome-scale metabolic model of Aneurinibacillus sp. XH2. It holds 17 reactions and 16 genes.
The model file names no subsystems; reactions are grouped by the subsystem or pathway that their identifiers have in BiGG, VMH, KEGG or MetaCyc, so a group may be only a fragment of its pathway.

1. (S)-3-Hydroxyhexadecanoyl-CoA:NAD+ oxidoreductase (rxn03239_c0), EC 1.1.1.211, 1.1.1.35
   NAD + (S)-3-Hydroxyhexadecanoyl-CoA ⇌ NADH + H+ + 3-Oxopalmitoyl-CoA  (cytosol)
   Genes: ACH33_RS08110 and ACH33_RS10900
   KEGG R04737

2. myristoyl-CoA:acetylCoA C-myristoyltransferase (rxn02804_c0), EC 2.3.1.155, 2.3.1.16
   Acetyl-CoA + Myristoyl-CoA ⇌ CoA + 3-Oxopalmitoyl-CoA  (cytosol)
   Genes: ACH33_RS01270 or (ACH33_RS08120 and ACH33_RS01470 and ACH33_RS08125 and ACH33_RS10895 and ACH33_RS09405)
   KEGG R03991

3. Hexanoyl-CoA:acetyl-CoA C-acyltransferase (rxn03248_c0), EC 2.3.1.16
   Acetyl-CoA + Hexanoyl-CoA ⇌ CoA + 3-Oxooctanoyl-CoA  (cytosol)
   Genes: ACH33_RS01270 or (ACH33_RS08120 and ACH33_RS01470 and ACH33_RS08125 and ACH33_RS10895 and ACH33_RS09405)
   KEGG R04747

4. (S)-Hydroxyoctanoyl-CoA:NAD+ oxidoreductase (rxn03246_c0), EC 1.1.1.211, 1.1.1.35
   NAD + (S)-Hydroxyoctanoyl-CoA ⇌ NADH + H+ + 3-Oxooctanoyl-CoA  (cytosol)
   Genes: ACH33_RS08110 and ACH33_RS10900
   KEGG R04745

5. (S)-Hydroxydecanoyl-CoA hydro-lyase (rxn03245_c0), EC 4.2.1.17, 4.2.1.74
   (S)-Hydroxydecanoyl-CoA ⇌ H2O + (2E)-Decenoyl-CoA  (cytosol)
   Genes: ACH33_RS00895 and ACH33_RS00110 and ACH33_RS08100 and ACH33_RS17255 and ACH33_RS08105 and ACH33_RS08090 and ACH33_RS06630 and ACH33_RS03765
   KEGG R04744

6. (S)-3-Hydroxydodecanoyl-CoA hydro-lyase (rxn02911_c0), EC 4.2.1.17, 4.2.1.74
   (S)-3-Hydroxydodecanoyl-CoA ⇌ H2O + (2E)-Dodecenoyl-CoA  (cytosol)
   Genes: ACH33_RS00895 and ACH33_RS00110 and ACH33_RS08100 and ACH33_RS17255 and ACH33_RS08105 and ACH33_RS08090 and ACH33_RS06630 and ACH33_RS03765
   KEGG R04170

7. (S)-3-Hydroxytetradecanoyl-CoA:NAD+ oxidoreductase (rxn06777_c0), EC 1.1.1.211, 1.1.1.35
   NAD + (S)-3-Hydroxytetradecanoyl-CoA ⇌ NADH + H+ + 3-Oxotetradecanoyl-CoA  (cytosol)
   Genes: ACH33_RS08110 and ACH33_RS10900
   KEGG R04739

8. Lauroyl-CoA:acetyl-CoA C-acyltransferase (rxn06510_c0), EC 2.3.1.16
   Acetyl-CoA + Lauroyl-CoA ⇌ CoA + 3-Oxotetradecanoyl-CoA  (cytosol)
   Genes: ACH33_RS01270 or (ACH33_RS08120 and ACH33_RS01470 and ACH33_RS08125 and ACH33_RS10895 and ACH33_RS09405)
   KEGG R03858

9. (S)-3-Hydroxyhexadecanoyl-CoA hydro-lyase (rxn03240_c0), EC 4.2.1.17, 4.2.1.74
   (S)-3-Hydroxyhexadecanoyl-CoA ⇌ H2O + (2E)-Hexadecenoyl-CoA  (cytosol)
   Genes: ACH33_RS00895 and ACH33_RS00110 and ACH33_RS08100 and ACH33_RS17255 and ACH33_RS08105 and ACH33_RS08090 and ACH33_RS06630 and ACH33_RS03765
   KEGG R04738

10. (S)-Hydroxydecanoyl-CoA:NAD+ oxidoreductase (rxn03244_c0), EC 1.1.1.211, 1.1.1.35
   NAD + (S)-Hydroxydecanoyl-CoA ⇌ NADH + H+ + 3-Oxodecanoyl-CoA  (cytosol)
   Genes: ACH33_RS08110 and ACH33_RS10900
   KEGG R04743

11. Octanoyl-CoA:acetyl-CoA C-acyltransferase (rxn02680_c0), EC 2.3.1.16
   Acetyl-CoA + Octanoyl-CoA ⇌ CoA + 3-Oxodecanoyl-CoA  (cytosol)
   Genes: ACH33_RS01270 or (ACH33_RS08120 and ACH33_RS01470 and ACH33_RS08125 and ACH33_RS10895 and ACH33_RS09405)
   KEGG R03778

12. (S)-Hydroxyoctanoyl-CoA hydro-lyase (rxn03247_c0), EC 4.2.1.17, 4.2.1.74
   (S)-Hydroxyoctanoyl-CoA ⇌ H2O + (2E)-Octenoyl-CoA  (cytosol)
   Genes: ACH33_RS00895 and ACH33_RS00110 and ACH33_RS08100 and ACH33_RS17255 and ACH33_RS08105 and ACH33_RS08090 and ACH33_RS06630 and ACH33_RS03765
   KEGG R04746

13. Decanoyl-CoA:acetyl-CoA C-acyltransferase (rxn03243_c0), EC 2.3.1.16
   Acetyl-CoA + Decanoyl-CoA ⇌ CoA + 3-Oxododecanoyl-CoA  (cytosol)
   Genes: ACH33_RS01270 or (ACH33_RS08120 and ACH33_RS01470 and ACH33_RS08125 and ACH33_RS10895 and ACH33_RS09405)
   KEGG R04742

14. (S)-3-Hydroxydodecanoyl-CoA:NAD+ oxidoreductase (rxn03242_c0), EC 1.1.1.211, 1.1.1.35
   NAD + (S)-3-Hydroxydodecanoyl-CoA ⇌ NADH + H+ + 3-Oxododecanoyl-CoA  (cytosol)
   Genes: ACH33_RS08110 and ACH33_RS10900
   KEGG R04741

15. (S)-Hydroxyhexanoyl-CoA:NAD+ oxidoreductase (rxn03249_c0), EC 1.1.1.211, 1.1.1.35
   NAD + (S)-Hydroxyhexanoyl-CoA ⇌ NADH + H+ + 3-Oxohexanoyl-CoA  (cytosol)
   Genes: ACH33_RS08110 and ACH33_RS10900
   KEGG R04748

16. butanoyl-CoA:acetyl-CoA C-butanoyltransferase (rxn00874_c0), EC 2.3.1.16, 2.3.1.9
   Acetyl-CoA + Butyryl-CoA ⇌ CoA + 3-Oxohexanoyl-CoA  (cytosol)
   Genes: ACH33_RS01270 or (ACH33_RS08120 and ACH33_RS01470 and ACH33_RS08125 and ACH33_RS10895 and ACH33_RS09405) or (ACH33_RS08120 and ACH33_RS01470 and ACH33_RS08125 and ACH33_RS10895 and ACH33_RS09405)
   KEGG R01177

17. (S)-3-Hydroxytetradecanoyl-CoA hydro-lyase (rxn03241_c0), EC 4.2.1.17, 4.2.1.74
   (S)-3-Hydroxytetradecanoyl-CoA ⇌ H2O + (2E)-Tetradecenoyl-CoA  (cytosol)
   Genes: ACH33_RS00895 and ACH33_RS00110 and ACH33_RS08100 and ACH33_RS17255 and ACH33_RS08105 and ACH33_RS08090 and ACH33_RS06630 and ACH33_RS03765
   KEGG R04740

Genes: ACH33_RS08110, ACH33_RS10900, ACH33_RS01270, ACH33_RS08120, ACH33_RS01470, ACH33_RS08125, ACH33_RS10895, ACH33_RS09405, ACH33_RS00895, ACH33_RS00110, ACH33_RS08100, ACH33_RS17255, ACH33_RS08105, ACH33_RS08090, ACH33_RS06630, ACH33_RS03765